Organism: Apostichopus japonicus. Proteins placed by automatic annotation (unreviewed entries).

Sub-pathway: (N(omega)-L-arginino)succinate from L-aspartate and L-citrulline
Step 1 of 1: argininosuccinate synthase (EC 6.3.4.5). Genes: BSL78_01054 (A0A2G8LP60)
  L-citrulline + L-aspartate + ATP = 2-(N(omega)-L-arginino)succinate + AMP + diphosphate + H(+) [RHEA:10932]

Sub-pathway: L-ornithine and urea from L-arginine
Step 1 of 1: arginase (EC 3.5.3.1). Genes: A0A141R8A8, BSL78_07248 (A0A2G8L6H2)
  L-arginine + H2O = urea + L-ornithine [RHEA:20569]

Not placed at a step:
Other members. Genes: BSL78_26611 (A0A2G8JLI1), BSL78_24702 (A0A2G8JRS0)

Pathway: urea cycle (nitrogen metabolism) in Apostichopus japonicus.
